Nucleotide salvage pathway in Bacillus infantis NRRL B 14911
Subsystem of AGORA2 Bacillus infantis NRRL B 14911, a genome-scale metabolic model of Bacillus infantis NRRL B 14911, version 2.01. It holds 4 reactions and 4 genes.

1. Adenine Phosphoribosyltransferase (ADPT), EC 2.4.2.7, 2.4.2.8
   Adenine + 5-Phospho-alpha-D-ribose 1-diphosphate → AMP + Diphosphate  (cytosol)
   Genes: g.210869.CDS.3776

2. Guanine Phosphoribosyltransferase (GUAPRT), EC 2.4.2.22, 2.4.2.7, 2.4.2.8
   Guanine + 5-Phospho-alpha-D-ribose 1-diphosphate → GMP + Diphosphate  (cytosol)
   Genes: g.210869.CDS.716

3. Hypoxanthine Phosphoribosyltransferase (Hypoxanthine) (HXPRT), EC 2.4.2.8
   Hypoxanthine + 5-Phospho-alpha-D-ribose 1-diphosphate → IMP + Diphosphate  (cytosol)
   Genes: g.210869.CDS.716

4. uracil phosphoribosyltransferase (UPPRT), EC 2.4.2.9
   5-Phospho-alpha-D-ribose 1-diphosphate + uracil → Diphosphate + UMP  (cytosol)
   Genes: (g.210869.CDS.4381 or g.210869.CDS.1442) and g.210869.CDS.1442

Genes: g.210869.CDS.3776, g.210869.CDS.716, g.210869.CDS.4381, g.210869.CDS.1442